proline biosynthesis II (from arginine)

Organism: Homo sapiens
Source: HumanCyc 17.1
This pathway was predicted computationally in this organism.

Identifier: PWY-4981
Pathway class: L-proline Biosynthesis
Evidence: computational

Reaction steps:
1. H2O + L-arginine => ammonia + L-citrulline + H+ (EC 3.5.3.6; ARGININE-DEIMINASE-RXN)
   no enzyme is linked to this step in the database
2. L-citrulline + H+ + phosphate <=> L-ornithine + carbamoyl-phosphate (EC 2.1.3.3; ORNCARBAMTRANSFER-RXN)
   enzyme: ornithine carbamoyltransferase, encoded by OTC; activated by 2-mercaptoethanol; inhibited by L-2-aminopentanoate (competitive), Zn2+, dithiothreitol; evidence: experimental, PMID 893420, 3782067. Note: Ornithine carbamoyl transferase (OCT) is found in all biological kingdoms since it is a key enzyme in arginine biosynthesis and degradation (see the pathways L-arginine biosynthesis I (via L-ornithine), L-arginine biosynthesis II (acetyl cycle), L-arginine biosynthesis III (via N-acetyl-L-citrulline), arginine biosynthesis IV, and citrulline degradation). It is also one of the key enzymes of the urea cycle. The more common variety of the enzyme, called "anabolic" OCT, catalyzes the conversion of L-ornithine to citrulline, while the "catabolic" version, found in some bacterial species, catalyzes the reverse reaction, breaking citrulline to L-ornithine and carbamoyl-phosphate (for example, see ornithine carbamoyltransferase, catabolic from Halobacterium salinarum) [PMID 3109911]. The human enzyme is localized mostly in the liver and the intestinal mucosa [PMID 3275711]. Like all other OCTs, it is a trimeric complex, and is related to the aspartate carbamoyltransferase family. A good review of the structural and mechanistic aspects of the enzyme is given in [PMID 16082501]. Deleterious mutations in the human OTCase gene produce clinical hyperammonemia, with subsequent neurological symptoms or even death (ornithine transcarbamylase deficiency; OTCD). Approximately 140 mutations that give rise to OTCD have been identified [PMID 9686344], and several mutant enzymes have been purified and characterized biochemically [PMID 9065786, 9175746].
   enzyme: Ornithine carbamoyltransferase, mitochondrial, encoded by OTC; located in cytoplasm
3. L-citrulline + H2O + H+ => L-ornithine + ammonia + CO2 (EC 3.5.1.20; CITRULLINASE-RXN)
   no enzyme is linked to this step in the database
   follows step 1
4. L-ornithine + 2-oxoglutarate <=> L-glutamate + L-glutamate γ-semialdehyde (EC 2.6.1.13; ORNITHINE-GLU-AMINOTRANSFORASE-RXN)
   enzyme: Ornithine aminotransferase, renal form, encoded by OAT; located in mitochondrial matrix
   enzyme: ornithine aminotransferase, encoded by OAT; cofactors: pyridoxal 5'-phosphate; evidence: experimental, PMID 6819292. Note: Ornithine aminotransferase (OAT) is a mitochondrial matrix enzyme that catalyzes a reversible reaction of interconversion between L-ornithine and L-glutamate 5-semialdehyde [PMID 2507357]. The enzyme is expressed in many tissues, including liver, kidney, small intestine, brain and eye. The enzymes from liver and kidney differ significantly in their regulation, and were believed to be two distinct enzymes. However, DNA sequencing proved that the two enzymes are encoded by a single gene [PMID 2507357]. The human OAT was purified from liver, and found to be rather similar to the rat enzyme. The specific activity of the purified enzyme was 33 units/mg protein [PMID 6819292].
   follows step 2
5. L-glutamate γ-semialdehyde <=> H2O + H+ + (S)-1-pyrroline-5-carboxylate (SPONTPRO-RXN)
   no enzyme is linked to this step in the database
6. NAD(P)H + 2 H+ + (S)-1-pyrroline-5-carboxylate => NAD(P)+ + L-proline (EC 1.5.1.2; PYRROLINECARBREDUCT-RXN)
   enzyme: pyrroline-5-carboxylate reductase, encoded by PYCR1; inhibited by NADP+ (competitive); evidence: experimental, PMID 2722838. Note: The enzyme can accept both NADH and NADPH, but its affinity to NADPH is 15-fold higher than its affinity to NADH. In addition, its affinity to (S)-1-pyrroline-5-carboxylate is 5-10 fold higher when NADPH is the cofactor than when NADH is the cofactor. Paradoxically, the reaction rate is about 10 fold faster when NADH is used. The Km values provided are for the enzyme with an NADPH cofactor. NADP+ inhibits the enzyme by competing with the nucleotide cofactor [PMID 2722838]. Pyrroline-5-carboxylate reductase 1 cayalyzes the NAD(P)H-dependent reduction of (S)-1-pyrroline-5-carboxylate to L-proline. While this is the final step in proline synthesis (see proline biosynthesis I), the reaction may have additional roles: The oxidation of NADPH alters the NADP+/NADPH ratio in the cell, relieving the inhibition of glucose-6-phosphate dehydrogenase, thus stimulating the pentose phosphate shunt (see pentose phosphate pathway (oxidative branch), and increasing 5-phospho-α-D-ribose 1-diphosphate levels which in turn enhances the formation of nucleotides. In addition, (S)-1-pyrroline-5-carboxylate and L-proline can also act as a redox couple, since pyrroline-5-carboxylate reductase is a cytosolic enzyme, while mitochondrial proline dehydrogenase 1, the enzyme that catalyzes the reverse reaction, is mitochondrial. Thus (S)-1-pyrroline-5-carboxylate and L-proline can function as carriers of reducing potential into and oxidizing potential out of the mitochondria [PMID 2722838].
   enzyme: pyrroline 5-carboxylate reductase isoform, encoded by PYCR2
   enzyme: Pyrroline-5-carboxylate reductase 1, mitochondrial, encoded by PYCR1
   enzyme: Pyrroline-5-carboxylate reductase 3, encoded by PYCR3

Genes (5): OTC, OAT, PYCR1, PYCR2, PYCR3
